A KEGG organism pathway
Organism: Achromobacter denitrificans (Prokaryotes > Bacteria > Betaproteobacteria > Achromobacter)
Genes are placed on KEGG's reference pathway by orthology. The organism may not use every step.

Reaction sequence 1 (genes listed for only part of it):
1. D-Glucose 1-phosphate => ADP-glucose. Reaction R00948. No gene is listed for this step.
2. ADP-glucose => Amylose. ADP-glucose + Amylose <=> ADP + Amylose (R02421, EC 2.4.1.21). Catalysed by starch synthase: APT56_13690.
3. Amylose <=> Starch (R02110, EC 2.4.1.18). Catalysed by 1,4-alpha-glucan branching enzyme: APT56_13675.
4. Starch => Maltodextrin. Starch + n H2O <=> (n+1) Maltodextrin (R11261, EC 3.2.1.68). Catalysed by isoamylase: APT56_13670.
5. Maltodextrin <=> 1-alpha-D-[(1->4)-alpha-D-Glucosyl](n-1)-alpha-D-glucopyranoside (R01824, EC 5.4.99.15). Catalysed by (1->4)-alpha-D-glucan 1-alpha-D-glucosylmutase: APT56_13655.
6. 1-alpha-D-[(1->4)-alpha-D-Glucosyl](n-1)-alpha-D-glucopyranoside => alpha,alpha-Trehalose. 1-alpha-D-[(1->4)-alpha-D-Glucosyl](n-1)-alpha-D-glucopyranoside + H2O <=> alpha,alpha-Trehalose + Maltodextrin (R11256, EC 3.2.1.141). Catalysed by maltooligosyltrehalose trehalohydrolase: APT56_13665.

Further reactions:
  D-Glucose 1-phosphate => UDP-glucose. UTP + D-Glucose 1-phosphate <=> Diphosphate + UDP-glucose (R00289, EC 2.7.7.9). Catalysed by UTP--glucose-1-phosphate uridylyltransferase: APT56_05355, APT56_13760.
  Starch => D-Glucose 1-phosphate. Starch + Orthophosphate <=> Amylose + D-Glucose 1-phosphate (R02111, EC 2.4.1.1). Catalysed by 4-alpha-glucanotransferase: APT56_13660.
  D-Glucose 1-phosphate <=> D-Glucose 6-phosphate (R08639, EC 5.4.2.2). Catalysed by phosphomannomutase / phosphoglucomutase: APT56_19905, APT56_24625.
  D-Glucose 6-phosphate <=> D-Fructose 6-phosphate (R00771, EC 5.3.1.9). Catalysed by glucose-6-phosphate isomerase: APT56_13730, APT56_19900, APT56_24630.
  alpha-Maltose 1-phosphate => Amylose. alpha-Maltose 1-phosphate + Amylose(n) <=> Orthophosphate + Amylose(n+2) (R09994, EC 2.4.99.16). Catalysed by starch synthase (maltosyl-transferring): APT56_13685.
  Cellobiose => 6-Phospho-beta-D-glucosyl-(1,4)-D-glucose. Protein N(pi)-phospho-L-histidine + Cellobiose <=> Protein histidine + 6-Phospho-beta-D-glucosyl-(1,4)-D-glucose (R11172, EC 2.7.1.205). Catalysed by cellobiose PTS system EIIC component: APT56_23550.
  Starch <=> Dextrin + Maltose (R02112, EC 3.2.1.1). Catalysed by maltose alpha-D-glucosyltransferase / alpha-amylase: APT56_13680.
  Maltose <=> alpha,alpha-Trehalose (R01557, EC 5.4.99.16). Catalysed by maltose alpha-D-glucosyltransferase / alpha-amylase: APT56_13680.
  Maltose => D-Glucose + Amylose. Amylose + n D-Glucose <=> n Maltose (R05196, EC 2.4.1.25). Catalysed by 4-alpha-glucanotransferase: APT56_13660.
  Maltodextrin => Maltose. Maltodextrin + H2O <=> Maltose (R11262, EC 3.2.1.1). Catalysed by maltose alpha-D-glucosyltransferase / alpha-amylase: APT56_13680.

Compounds on the reference map, across all species:
UDP-glucose; D-Glucose; D-Fructose 6-phosphate; Sucrose; D-Glucose 6-phosphate; D-Fructose; D-Glucose 1-phosphate; Cellobiose; Maltose; Isomaltose; Starch; Dextran; GDP-glucose; ADP-glucose; CDP-glucose; beta-D-Glucose 1-phosphate; alpha,alpha'-Trehalose 6-phosphate; Amylose; Dextrin; Cellulose; beta-D-Glucoside; 1,3-beta-D-Glucan; Cyclomaltodextrin; alpha,alpha-Trehalose; alpha-D-Glucose 1,6-bisphosphate; Levanbiose; Cellodextrin; Maltodextrin; Sucrose 6'-phosphate; Maltose 6'-phosphate; (2,1-beta-D-Fructosyl)n; 6-Phospho-beta-D-glucosyl-(1,4)-D-glucose; 3-Ketosucrose; Levan; 1-alpha-D-[(1->4)-alpha-D-Glucosyl](n-1)-alpha-D-glucopyranoside; Sucrose 6-phosphate; alpha-Maltose 1-phosphate

This pathway is Starch and sucrose metabolism - Achromobacter denitrificans.
KEGG pathway adt00500
Class: Metabolism > Carbohydrate metabolism

Related pathways:
  Glycolysis / Gluconeogenesis; Mycolic acid biosynthesis; Amino sugar and nucleotide sugar metabolism
